# Fatty acid degradation - Capricornis sumatraensis (Sumatran serow)
KEGG pathway csum00071
Organism: Capricornis sumatraensis (Sumatran serow) (Eukaryotes > Animals > Mammals > Artiodactyla)
Genes are placed on KEGG's reference pathway by orthology. The organism may not use every step.
Class: Metabolism > Lipid metabolism

beta-Oxidation (module M00087, complete in this genome):
1) Palmitoyl-CoA => trans-Hexadec-2-enoyl-CoA. Palmitoyl-CoA + FAD <=> trans-Hexadec-2-enoyl-CoA + FADH2 (R01279, EC 1.3.3.6, 1.3.8.7, 1.3.8.8, 1.3.8.9). Catalysed by acyl-CoA oxidase: ACOX3 (138081777), ACOX1 (138082799); acyl-CoA dehydrogenase: 138074323; long-chain-acyl-CoA dehydrogenase: ACADL (138075845); very long chain acyl-CoA dehydrogenase: ACADVL (138082848).
2) trans-Hexadec-2-enoyl-CoA <=> (S)-3-Hydroxyhexadecanoyl-CoA. (S)-3-Hydroxyhexadecanoyl-CoA <=> trans-Hexadec-2-enoyl-CoA + H2O (R04738, EC 4.2.1.17). Catalysed by enoyl-CoA hydratase: ECHS1 (138070267); enoyl-CoA hydratase / 3-hydroxyacyl-CoA dehydrogenase / 3,2-trans-enoyl-CoA isomerase: EHHADH (138073526); enoyl-CoA hydratase / long-chain 3-hydroxyacyl-CoA dehydrogenase: HADHA (138072912).
3) (S)-3-Hydroxyhexadecanoyl-CoA <=> 3-Oxopalmitoyl-CoA. (S)-3-Hydroxyhexadecanoyl-CoA + NAD+ <=> 3-Oxopalmitoyl-CoA + NADH + H+ (R04737, EC 1.1.1.211, 1.1.1.35). Catalysed by 3-hydroxyacyl-CoA dehydrogenase: HADH (138082017); enoyl-CoA hydratase / 3-hydroxyacyl-CoA dehydrogenase / 3,2-trans-enoyl-CoA isomerase: EHHADH; enoyl-CoA hydratase / long-chain 3-hydroxyacyl-CoA dehydrogenase: HADHA.
4) 3-Oxopalmitoyl-CoA <=> Tetradecanoyl-CoA + Acetyl-CoA. Tetradecanoyl-CoA + Acetyl-CoA <=> CoA + 3-Oxopalmitoyl-CoA (R03991, EC 2.3.1.16). Catalysed by acetyl-CoA acyltransferase 2: ACAA2 (138097533); acetyl-CoA acyltransferase: HADHB (138072919); acetyl-CoA acyltransferase 1: ACAA1 (138086983).
5) Tetradecanoyl-CoA => trans-Tetradec-2-enoyl-CoA. Tetradecanoyl-CoA + FAD <=> trans-Tetradec-2-enoyl-CoA + FADH2 (R03990, EC 1.3.3.6, 1.3.8.7, 1.3.8.8, 1.3.8.9). Catalysed by acyl-CoA oxidase: ACOX3, ACOX1; acyl-CoA dehydrogenase: 138074323; long-chain-acyl-CoA dehydrogenase: ACADL; very long chain acyl-CoA dehydrogenase: ACADVL.
6) trans-Tetradec-2-enoyl-CoA <=> (S)-3-Hydroxytetradecanoyl-CoA. (S)-3-Hydroxytetradecanoyl-CoA <=> trans-Tetradec-2-enoyl-CoA + H2O (R04740, EC 4.2.1.17). Catalysed by enoyl-CoA hydratase: ECHS1; enoyl-CoA hydratase / 3-hydroxyacyl-CoA dehydrogenase / 3,2-trans-enoyl-CoA isomerase: EHHADH; enoyl-CoA hydratase / long-chain 3-hydroxyacyl-CoA dehydrogenase: HADHA.
7) (S)-3-Hydroxytetradecanoyl-CoA <=> 3-Oxotetradecanoyl-CoA. (S)-3-Hydroxytetradecanoyl-CoA + NAD+ <=> 3-Oxotetradecanoyl-CoA + NADH (R04739, EC 1.1.1.211, 1.1.1.35). Catalysed by 3-hydroxyacyl-CoA dehydrogenase: HADH; enoyl-CoA hydratase / 3-hydroxyacyl-CoA dehydrogenase / 3,2-trans-enoyl-CoA isomerase: EHHADH; enoyl-CoA hydratase / long-chain 3-hydroxyacyl-CoA dehydrogenase: HADHA.
8) 3-Oxotetradecanoyl-CoA <=> Lauroyl-CoA + Acetyl-CoA. Lauroyl-CoA + Acetyl-CoA <=> CoA + 3-Oxotetradecanoyl-CoA (R03858, EC 2.3.1.16). Catalysed by acetyl-CoA acyltransferase 2: ACAA2; acetyl-CoA acyltransferase: HADHB; acetyl-CoA acyltransferase 1: ACAA1.
9) Lauroyl-CoA => 2-trans-Dodecenoyl-CoA. Lauroyl-CoA + FAD <=> 2-trans-Dodecenoyl-CoA + FADH2 (R03857, EC 1.3.3.6, 1.3.8.7, 1.3.8.8). Catalysed by acyl-CoA oxidase: ACOX3, ACOX1; acyl-CoA dehydrogenase: 138074323; long-chain-acyl-CoA dehydrogenase: ACADL.
10) 2-trans-Dodecenoyl-CoA <=> (S)-3-Hydroxydodecanoyl-CoA. (S)-3-Hydroxydodecanoyl-CoA <=> 2-trans-Dodecenoyl-CoA + H2O (R04170, EC 4.2.1.17). Catalysed by enoyl-CoA hydratase: ECHS1; enoyl-CoA hydratase / 3-hydroxyacyl-CoA dehydrogenase / 3,2-trans-enoyl-CoA isomerase: EHHADH; enoyl-CoA hydratase / long-chain 3-hydroxyacyl-CoA dehydrogenase: HADHA.
11) (S)-3-Hydroxydodecanoyl-CoA <=> 3-Oxododecanoyl-CoA. (S)-3-Hydroxydodecanoyl-CoA + NAD+ <=> 3-Oxododecanoyl-CoA + NADH + H+ (R04741, EC 1.1.1.211, 1.1.1.35). Catalysed by 3-hydroxyacyl-CoA dehydrogenase: HADH; enoyl-CoA hydratase / 3-hydroxyacyl-CoA dehydrogenase / 3,2-trans-enoyl-CoA isomerase: EHHADH; enoyl-CoA hydratase / long-chain 3-hydroxyacyl-CoA dehydrogenase: HADHA.
12) 3-Oxododecanoyl-CoA <=> Decanoyl-CoA + Acetyl-CoA. Decanoyl-CoA + Acetyl-CoA <=> CoA + 3-Oxododecanoyl-CoA (R04742, EC 2.3.1.16). Catalysed by acetyl-CoA acyltransferase 2: ACAA2; acetyl-CoA acyltransferase: HADHB; acetyl-CoA acyltransferase 1: ACAA1.
13) Decanoyl-CoA => trans-Dec-2-enoyl-CoA. Decanoyl-CoA + FAD <=> trans-Dec-2-enoyl-CoA + FADH2 (R04754, EC 1.3.3.6, 1.3.8.7, 1.3.8.8). Catalysed by acyl-CoA oxidase: ACOX3, ACOX1; acyl-CoA dehydrogenase: 138074323; long-chain-acyl-CoA dehydrogenase: ACADL.
14) trans-Dec-2-enoyl-CoA <=> (S)-Hydroxydecanoyl-CoA. (S)-Hydroxydecanoyl-CoA <=> trans-Dec-2-enoyl-CoA + H2O (R04744, EC 4.2.1.17). Catalysed by enoyl-CoA hydratase: ECHS1; enoyl-CoA hydratase / 3-hydroxyacyl-CoA dehydrogenase / 3,2-trans-enoyl-CoA isomerase: EHHADH; enoyl-CoA hydratase / long-chain 3-hydroxyacyl-CoA dehydrogenase: HADHA.
15) (S)-Hydroxydecanoyl-CoA <=> 3-Oxodecanoyl-CoA. (S)-Hydroxydecanoyl-CoA + NAD+ <=> 3-Oxodecanoyl-CoA + NADH + H+ (R04743, EC 1.1.1.211, 1.1.1.35). Catalysed by 3-hydroxyacyl-CoA dehydrogenase: HADH; enoyl-CoA hydratase / 3-hydroxyacyl-CoA dehydrogenase / 3,2-trans-enoyl-CoA isomerase: EHHADH; enoyl-CoA hydratase / long-chain 3-hydroxyacyl-CoA dehydrogenase: HADHA.
16) 3-Oxodecanoyl-CoA <=> Octanoyl-CoA + Acetyl-CoA. Octanoyl-CoA + Acetyl-CoA <=> CoA + 3-Oxodecanoyl-CoA (R03778, EC 2.3.1.16). Catalysed by acetyl-CoA acyltransferase 2: ACAA2; acetyl-CoA acyltransferase: HADHB; acetyl-CoA acyltransferase 1: ACAA1.
17) Octanoyl-CoA => trans-Oct-2-enoyl-CoA. Octanoyl-CoA + FAD <=> trans-Oct-2-enoyl-CoA + FADH2 (R03777, EC 1.3.3.6, 1.3.8.7, 1.3.8.8). Catalysed by acyl-CoA oxidase: ACOX3, ACOX1; acyl-CoA dehydrogenase: 138074323; long-chain-acyl-CoA dehydrogenase: ACADL.
18) trans-Oct-2-enoyl-CoA <=> (S)-3-Hydroxyoctanoyl-CoA. (S)-3-Hydroxyoctanoyl-CoA <=> trans-Oct-2-enoyl-CoA + H2O (R04746, EC 4.2.1.17). Catalysed by enoyl-CoA hydratase: ECHS1; enoyl-CoA hydratase / 3-hydroxyacyl-CoA dehydrogenase / 3,2-trans-enoyl-CoA isomerase: EHHADH; enoyl-CoA hydratase / long-chain 3-hydroxyacyl-CoA dehydrogenase: HADHA.
19) (S)-3-Hydroxyoctanoyl-CoA <=> 3-Oxooctanoyl-CoA. (S)-3-Hydroxyoctanoyl-CoA + NAD+ <=> 3-Oxooctanoyl-CoA + NADH + H+ (R04745, EC 1.1.1.211, 1.1.1.35). Catalysed by 3-hydroxyacyl-CoA dehydrogenase: HADH; enoyl-CoA hydratase / 3-hydroxyacyl-CoA dehydrogenase / 3,2-trans-enoyl-CoA isomerase: EHHADH; enoyl-CoA hydratase / long-chain 3-hydroxyacyl-CoA dehydrogenase: HADHA.
20) 3-Oxooctanoyl-CoA <=> Hexanoyl-CoA + Acetyl-CoA. Hexanoyl-CoA + Acetyl-CoA <=> CoA + 3-Oxooctanoyl-CoA (R04747, EC 2.3.1.16). Catalysed by acetyl-CoA acyltransferase 2: ACAA2; acetyl-CoA acyltransferase: HADHB; acetyl-CoA acyltransferase 1: ACAA1.
21) Hexanoyl-CoA => trans-Hex-2-enoyl-CoA. Hexanoyl-CoA + FAD <=> trans-Hex-2-enoyl-CoA + FADH2 (R04751, EC 1.3.3.6, 1.3.8.1, 1.3.8.5, 1.3.8.7, 1.3.8.8). Catalysed by acyl-CoA oxidase: ACOX3, ACOX1; butyryl-CoA dehydrogenase: ACADS (138093760); acyl-CoA dehydrogenase: 138074323; long-chain-acyl-CoA dehydrogenase: ACADL; short-chain 2-methylacyl-CoA dehydrogenase: ACADSB (138070157).
22) trans-Hex-2-enoyl-CoA <=> (S)-Hydroxyhexanoyl-CoA. (S)-Hydroxyhexanoyl-CoA <=> trans-Hex-2-enoyl-CoA + H2O (R04749, EC 4.2.1.17). Catalysed by enoyl-CoA hydratase: ECHS1; enoyl-CoA hydratase / 3-hydroxyacyl-CoA dehydrogenase / 3,2-trans-enoyl-CoA isomerase: EHHADH; enoyl-CoA hydratase / long-chain 3-hydroxyacyl-CoA dehydrogenase: HADHA.
23) (S)-Hydroxyhexanoyl-CoA <=> 3-Oxohexanoyl-CoA. (S)-Hydroxyhexanoyl-CoA + NAD+ <=> 3-Oxohexanoyl-CoA + NADH + H+ (R04748, EC 1.1.1.211, 1.1.1.35). Catalysed by 3-hydroxyacyl-CoA dehydrogenase: HADH; enoyl-CoA hydratase / 3-hydroxyacyl-CoA dehydrogenase / 3,2-trans-enoyl-CoA isomerase: EHHADH; enoyl-CoA hydratase / long-chain 3-hydroxyacyl-CoA dehydrogenase: HADHA.
24) 3-Oxohexanoyl-CoA <=> Butanoyl-CoA + Acetyl-CoA. Acetyl-CoA + Butanoyl-CoA <=> CoA + 3-Oxohexanoyl-CoA (R01177, EC 2.3.1.16, 2.3.1.9). Catalysed by acetyl-CoA C-acetyltransferase: ACAT2 (138089490), ACAT1 (138092529); acetyl-CoA acyltransferase 2: ACAA2; acetyl-CoA acyltransferase: HADHB; acetyl-CoA acyltransferase 1: ACAA1.
25) Butanoyl-CoA => Crotonoyl-CoA. Butanoyl-CoA + FAD <=> FADH2 + Crotonoyl-CoA (R01175, EC 1.3.3.6, 1.3.8.1, 1.3.8.7). Catalysed by acyl-CoA oxidase: ACOX3, ACOX1; butyryl-CoA dehydrogenase: ACADS; acyl-CoA dehydrogenase: 138074323; short-chain 2-methylacyl-CoA dehydrogenase: ACADSB.
26) Crotonoyl-CoA <=> (S)-3-Hydroxybutanoyl-CoA. (S)-3-Hydroxybutanoyl-CoA <=> Crotonoyl-CoA + H2O (R03026, EC 4.2.1.17). Catalysed by enoyl-CoA hydratase: ECHS1; enoyl-CoA hydratase / 3-hydroxyacyl-CoA dehydrogenase / 3,2-trans-enoyl-CoA isomerase: EHHADH; enoyl-CoA hydratase / long-chain 3-hydroxyacyl-CoA dehydrogenase: HADHA.
27) (S)-3-Hydroxybutanoyl-CoA <=> Acetoacetyl-CoA. (S)-3-Hydroxybutanoyl-CoA + NAD+ <=> Acetoacetyl-CoA + NADH + H+ (R01975, EC 1.1.1.35). Catalysed by 3-hydroxyacyl-CoA dehydrogenase: HADH; enoyl-CoA hydratase / 3-hydroxyacyl-CoA dehydrogenase / 3,2-trans-enoyl-CoA isomerase: EHHADH.
28) Acetoacetyl-CoA <=> Acetyl-CoA. 2 Acetyl-CoA <=> CoA + Acetoacetyl-CoA (R00238, EC 2.3.1.16, 2.3.1.9). Catalysed by acetyl-CoA C-acetyltransferase: ACAT2, ACAT1; acetyl-CoA acyltransferase 2: ACAA2; acetyl-CoA acyltransferase: HADHB; acetyl-CoA acyltransferase 1: ACAA1.

Further reactions:
Hexadecanoic acid <=> Palmitoyl-CoA. ATP + Hexadecanoic acid + CoA <=> AMP + Palmitoyl-CoA + Diphosphate (R01280, EC 6.2.1.3). Catalysed by long-chain-fatty-acid---CoA ligase: ACSL5 (138070263), ACSL4 (138071462), ACSL3 (138075357), ACSL1 (138078196), ACSL6 (138085934); long-chain-fatty-acid---CoA ligase: ACSBG2 (138086193), ACSBG1 (138095412).
L-Palmitoylcarnitine => Palmitoyl-CoA. Palmitoyl-CoA + L-Carnitine <=> CoA + L-Palmitoylcarnitine (R01923, EC 2.3.1.21). Catalysed by carnitine O-palmitoyltransferase 1, liver isoform: CPT1A (138084366); carnitine O-palmitoyltransferase 2: CPT2 (138073103); carnitine O-palmitoyltransferase 1, muscle isoform: CPT1B (138078152); carnitine O-palmitoyltransferase 1, brain isoform: CPT1C (138095887).
Glutaryl-CoA => Crotonoyl-CoA. Glutaryl-CoA + FAD <=> FADH2 + Crotonoyl-CoA + CO2 (R02487, EC 1.3.8.6). Catalysed by glutaryl-CoA dehydrogenase: GCDH (138085543).
cis,cis-3,6-Dodecadienoyl-CoA <=> trans,cis-Lauro-2,6-dienoyl-CoA (R04756, EC 5.3.3.8). Catalysed by enoyl-CoA hydratase / 3-hydroxyacyl-CoA dehydrogenase / 3,2-trans-enoyl-CoA isomerase: EHHADH; Delta3-Delta2-enoyl-CoA isomerase: ECI1 (138075585).
Primary alcohol <=> Aldehyde. Primary alcohol + NAD+ <=> Aldehyde + NADH + H+ (R00623, EC 1.1.1.1). Catalysed by S-(hydroxymethyl)glutathione dehydrogenase / alcohol dehydrogenase: 138081741; alcohol dehydrogenase 1/7: 138082337; alcohol dehydrogenase 6: 138081755; alcohol dehydrogenase 4: 138082456.
Aldehyde <=> Fatty acid. Aldehyde + NAD+ + H2O <=> Fatty acid + NADH + H+ (R00631, EC 1.2.1.3). Catalysed by aldehyde dehydrogenase (NAD+): ALDH1B1 (138081370), ALDH3A2 (138084742), ALDH2 (138094098); aldehyde dehydrogenase family 9 member A1: ALDH9A1 (138072933); aldehyde dehydrogenase family 7 member A1: ALDH7A1 (138085238).
Fatty acid => omega-Hydroxy fatty acid. Fatty acid + Oxygen + [Reduced NADPH---hemoprotein reductase] <=> omega-Hydroxy fatty acid + [Oxidized NADPH---hemoprotein reductase] + H2O (R01348, EC 1.14.14.80). Catalysed by long-chain fatty acid omega-monooxygenase: CYP2U1 (138082147).

Modules complete in this genome:
beta-Oxidation, acyl-CoA synthesis (M00086)
beta-Oxidation (M00087)
